A KEGG organism pathway
Organism: Pendulispora albinea (Prokaryotes > Bacteria > Myxococcota > Pendulispora)
Projected from a reference pathway through KEGG orthologs, so not all of it need apply to this organism.
Only part of this genome's gene assignments is listed here.

Reactions
* dTDP-glucose => dTDP-4-oxo-6-deoxy-D-glucose. dTDP-glucose <=> dTDP-4-oxo-6-deoxy-D-glucose + H2O (R06513, EC 4.2.1.46). Catalysed by dTDP-glucose 4,6-dehydratase: rfbB (LZC94_41970).
* dTDP-6-deoxy-beta-L-talose <=> dTDP-L-rhamnose (R10279, EC 5.1.3.25). Catalysed by dTDP-L-rhamnose 4-epimerase: LZC94_43150.

This pathway is Polyketide sugar unit biosynthesis - Pendulispora albinea.
KEGG pathway palj00523
Class: Metabolism > Metabolism of terpenoids and polyketides
